Pathway: Pyrimidine metabolism - Kosakonia cowanii
KEGG pathway kco00240
Organism: Kosakonia cowanii (Prokaryotes > Bacteria > Enterobacteria > Kosakonia)
Derived from the reference map by orthology, which does not show that the pathway is active here.
Class: Metabolism > Nucleotide metabolism

[De novo pyrimidine biosynthesis, glutamine (+ PRPP) => UMP (module M00051, complete in this genome)]
1. L-Glutamine => Carbamoyl phosphate. 2 ATP + L-Glutamine + HCO3- + H2O <=> 2 ADP + Orthophosphate + L-Glutamate + Carbamoyl phosphate (R00575, EC 6.3.5.5). Catalysed by carbamoyl-phosphate synthase large subunit: carB (BWI95_02075); carbamoyl-phosphate synthase small subunit: BWI95_02080.
2. Carbamoyl phosphate => N-Carbamoyl-L-aspartate. Carbamoyl phosphate + L-Aspartate <=> Orthophosphate + N-Carbamoyl-L-aspartate (R01397, EC 2.1.3.2). Catalysed by aspartate carbamoyltransferase catalytic subunit: BWI95_02985; aspartate carbamoyltransferase regulatory subunit: BWI95_02990.
3. N-Carbamoyl-L-aspartate <=> (S)-Dihydroorotate. (S)-Dihydroorotate + H2O <=> N-Carbamoyl-L-aspartate (R01993, EC 3.5.2.3). Catalysed by dihydroorotase: BWI95_03045, BWI95_14095.
4. (S)-Dihydroorotate <=> Orotate. (S)-Dihydroorotate + Quinone <=> Orotate + Hydroquinone (R01868, EC 1.3.5.2). Catalysed by dihydroorotate dehydrogenase: BWI95_13570.
5. Orotate + 5-Phospho-alpha-D-ribose 1-diphosphate <=> Orotidine 5'-phosphate. Orotidine 5'-phosphate + Diphosphate <=> Orotate + 5-Phospho-alpha-D-ribose 1-diphosphate (R01870, EC 2.4.2.10). Catalysed by orotate phosphoribosyltransferase: BWI95_08360.
6. Orotidine 5'-phosphate => UMP. Orotidine 5'-phosphate <=> UMP + CO2 (R00965, EC 4.1.1.23). Catalysed by orotidine-5'-phosphate decarboxylase: BWI95_17375.

[Pyrimidine deoxyribonucleotide biosynthesis, UDP => dTTP (module M00938, complete in this genome)]
1. UDP => dUDP. dUDP + Thioredoxin disulfide + H2O <=> Thioredoxin + UDP (R02018, EC 1.17.4.1). Catalysed by ribonucleoside-diphosphate reductase alpha chain: BWI95_05020, BWI95_20870; ribonucleoside-diphosphate reductase beta chain: BWI95_05025, BWI95_20875.
2. dUDP <=> dUTP. ATP + dUDP <=> ADP + dUTP (R02331, EC 2.7.4.6). Catalysed by nucleoside-diphosphate kinase: BWI95_00315.
3. dUTP => dUMP. dUTP + H2O <=> dUMP + Diphosphate (R02100, EC 3.6.1.23). Catalysed by dUTP diphosphatase: BWI95_08375.
4. dUMP => dTMP. dUMP + 5,10-Methylenetetrahydrofolate <=> Dihydrofolate + dTMP (R02101, EC 2.1.1.45). Catalysed by thymidylate synthase: BWI95_05670.
5. dTMP => dTDP. ATP + dTMP <=> ADP + dTDP (R02094, EC 2.7.4.9). Catalysed by dTMP kinase: BWI95_14290.
6. dTDP <=> dTTP. ATP + dTDP <=> ADP + dTTP (R02093, EC 2.7.4.6). Catalysed by nucleoside-diphosphate kinase: BWI95_00315.

[Pyrimidine ribonucleotide biosynthesis, UMP => UDP/UTP,CDP/CTP (module M00052, complete in this genome)]
1. UMP <=> UDP. ATP + UMP <=> ADP + UDP (R00158, EC 2.7.4.22). Catalysed by uridylate kinase: BWI95_01480.
2. UDP <=> UTP. ATP + UDP <=> ADP + UTP (R00156, EC 2.7.4.6). Catalysed by nucleoside-diphosphate kinase: BWI95_00315.
3. UTP => CTP. ATP + UTP + Ammonia <=> ADP + Orthophosphate + CTP (R00571, EC 6.3.4.2). Catalysed by CTP synthase: pyrG (BWI95_10200). Alternatively: ATP + UTP + L-Glutamine + H2O <=> ADP + Orthophosphate + CTP + L-Glutamate (R00573, EC 6.3.4.2). Catalysed by CTP synthase: pyrG.
4. CTP <=> CDP. ATP + CDP <=> ADP + CTP (R00570, EC 2.7.4.6). Catalysed by nucleoside-diphosphate kinase: BWI95_00315.

[Deoxyribonucleotide biosynthesis, ADP/GDP/CDP/UDP => dATP/dGTP/dCTP/dUTP (module M00053, complete in this genome)]
1. ADP => dADP. dADP + Thioredoxin disulfide + H2O <=> Thioredoxin + ADP (R02017, EC 1.17.4.1). Catalysed by ribonucleoside-diphosphate reductase alpha chain: BWI95_05020, BWI95_20870; ribonucleoside-diphosphate reductase beta chain: BWI95_05025, BWI95_20875.
2. dADP => dATP. ATP + dADP <=> ADP + dATP (R01137, EC 2.7.4.6). Catalysed by nucleoside-diphosphate kinase: BWI95_00315.
3. New starting compound: GDP => dGDP. dGDP + Thioredoxin disulfide + H2O <=> GDP + Thioredoxin (R02019, EC 1.17.4.1). Catalysed by ribonucleoside-diphosphate reductase alpha chain: BWI95_05020, BWI95_20870; ribonucleoside-diphosphate reductase beta chain: BWI95_05025, BWI95_20875.
4. dGDP => dGTP. ATP + dGDP <=> ADP + dGTP (R01857, EC 2.7.4.6). Catalysed by nucleoside-diphosphate kinase: BWI95_00315.
5. New starting compound: CDP => dCDP. dCDP + Thioredoxin disulfide + H2O <=> Thioredoxin + CDP (R02024, EC 1.17.4.1). Catalysed by ribonucleoside-diphosphate reductase alpha chain: BWI95_05020, BWI95_20870; ribonucleoside-diphosphate reductase beta chain: BWI95_05025, BWI95_20875.
6. dCDP <=> dCTP. ATP + dCDP <=> ADP + dCTP (R02326, EC 2.7.4.6). Catalysed by nucleoside-diphosphate kinase: BWI95_00315.
7. New starting compound: UDP => dUDP. Reaction R02018 (BWI95_05020, BWI95_20870, BWI95_05025, BWI95_20875), as in step 1 of module M00938.
8. dUDP <=> dUTP. Reaction R02331 (BWI95_00315), as in step 2 of module M00938.

[Further reactions]
* 5,6-Dihydrouracil <=> 3-Ureidopropionate. 5,6-Dihydrouracil + H2O <=> 3-Ureidopropionate (R02269, EC 3.5.2.2). Catalysed by dihydropyrimidinase: BWI95_21345.
* (R)-5,6-Dihydrothymine <=> (R)-3-Ureidoisobutyrate. (R)-5,6-Dihydrothymine + H2O <=> (R)-3-Ureidoisobutyrate (R03055, EC 3.5.2.2). Catalysed by dihydropyrimidinase: BWI95_21345.
* 3-Oxopropanoate => 3-Hydroxypropanoate. 3-Hydroxypropanoate + NADP+ <=> 3-Oxopropanoate + NADPH + H+ (R09289, EC 1.1.1.-). Catalysed by 3-hydroxy acid dehydrogenase / malonic semialdehyde reductase: BWI95_15850.
* Uracil => UMP. UMP + Diphosphate <=> Uracil + 5-Phospho-alpha-D-ribose 1-diphosphate (R00966, EC 2.4.2.9). Catalysed by uracil phosphoribosyltransferase: BWI95_00060.
* UMP => Uridine. UMP + H2O <=> Uridine + Orthophosphate (R00963, EC 3.1.3.5, 3.1.3.-). Catalysed by 5'-nucleotidase: BWI95_12225; 5'/3'-nucleotidase: BWI95_05515, BWI95_20540; pyrimidine 5'-nucleotidase: BWI95_02350; 5'-nucleotidase / UDP-sugar diphosphatase: BWI95_03725, ushA (BWI95_11450).
* Uridine => UMP. ATP + Uridine <=> ADP + UMP (R00964, EC 2.7.1.48). Catalysed by uridine kinase: BWI95_20210.
* UMP => Uracil. UMP + H2O <=> Uracil + D-Ribose 5-phosphate (R12955, EC 3.2.2.10). Catalysed by pyrimidine/purine-5'-nucleotide nucleosidase: BWI95_10125.
* Uridine => UMP. UTP + Uridine <=> UDP + UMP (R00967). Catalysed by uridine kinase: BWI95_20210.
* Uridine => UMP. GTP + Uridine <=> GDP + UMP (R00968, EC 2.7.1.48). Catalysed by uridine kinase: BWI95_20210.
* Uridine => UMP. ITP + Uridine <=> IDP + UMP (R00970). Catalysed by uridine kinase: BWI95_20210.
* Uridine => Uracil. Uridine + H2O <=> Uracil + D-Ribose (R01080, EC 3.2.2.3, 3.2.2.8). Catalysed by non-specific riboncleoside hydrolase: BWI95_02095.
* Uridine <=> Uracil. Uridine + Orthophosphate <=> Uracil + alpha-D-Ribose 1-phosphate (R01876, EC 2.4.2.2, 2.4.2.3). Catalysed by uridine phosphorylase: BWI95_22665; purine/pyrimidine-nucleoside phosphorylase: BWI95_10765.
* Uridine => UMP. dGTP + Uridine <=> dGDP + UMP (R01880). Catalysed by uridine kinase: BWI95_20210.
* Uridine => UMP. dTTP + Uridine <=> dTDP + UMP (R02097). Catalysed by uridine kinase: BWI95_20210.
* Uridine => UMP. dCTP + Uridine <=> dCDP + UMP (R02327). Catalysed by uridine kinase: BWI95_20210.
* Uridine => UMP. dUTP + Uridine <=> dUDP + UMP (R02332). Catalysed by uridine kinase: BWI95_20210.
* dUMP => dUDP. ATP + dUMP <=> ADP + dUDP (R02098, EC 2.7.4.9). Catalysed by dTMP kinase: BWI95_14290.
* dUMP => Deoxyuridine. dUMP + H2O <=> Deoxyuridine + Orthophosphate (R02102, EC 3.1.3.5, 3.1.3.89, 3.1.3.-). Catalysed by 5'-nucleotidase: BWI95_12225; 5'/3'-nucleotidase: BWI95_05515, BWI95_20540; 5'-deoxynucleotidase: BWI95_21050; pyrimidine 5'-nucleotidase: BWI95_02350; 5'-nucleotidase / UDP-sugar diphosphatase: BWI95_03725, ushA.
* Deoxyuridine => dUMP. ATP + Deoxyuridine <=> ADP + dUMP (R02099, EC 2.7.1.21). Catalysed by thymidine kinase: BWI95_17570.
* Deoxyuridine <=> Uracil. Deoxyuridine + Orthophosphate <=> Uracil + 2-Deoxy-D-ribose 1-phosphate (R02484, EC 2.4.2.3, 2.4.2.4). Catalysed by uridine phosphorylase: BWI95_22665; thymidine phosphorylase: BWI95_02315.
* dTMP => Thymidine. dTMP + H2O <=> Thymidine + Orthophosphate (R01569, EC 3.1.3.5, 3.1.3.89, 3.1.3.-). Catalysed by 5'-nucleotidase: BWI95_12225; 5'/3'-nucleotidase: BWI95_05515, BWI95_20540; 5'-deoxynucleotidase: BWI95_21050; pyrimidine 5'-nucleotidase: BWI95_02350; 5'-nucleotidase / UDP-sugar diphosphatase: BWI95_03725, ushA.
* Thymidine => dTMP. ATP + Thymidine <=> ADP + dTMP (R01567, EC 2.7.1.21). Catalysed by thymidine kinase: BWI95_17570.
* dTMP => Thymine. dTMP + H2O <=> Thymine + 2-Deoxy-D-ribose 1-phosphate (R12956, EC 3.2.2.10). Catalysed by pyrimidine/purine-5'-nucleotide nucleosidase: BWI95_10125.
* Thymidine <=> Thymine + 2-Deoxy-D-ribose 1-phosphate. Thymidine + Orthophosphate <=> Thymine + 2-Deoxy-D-ribose 1-phosphate (R01570, EC 2.4.2.2, 2.4.2.4). Catalysed by thymidine phosphorylase: BWI95_02315; purine/pyrimidine-nucleoside phosphorylase: BWI95_10765.
* dTTP => dTMP. dTTP + H2O <=> dTMP + Diphosphate (R11323, EC 3.6.1.9, 3.6.1.-). Catalysed by nucleoside triphosphate diphosphatase: BWI95_10195; nucleoside triphosphate pyrophosphatase: BWI95_07590.
* UTP => UMP. UTP + H2O <=> UMP + Diphosphate (R00662, EC 3.6.1.9, 3.6.1.-). Catalysed by nucleoside triphosphate diphosphatase: BWI95_10195; nucleoside triphosphate pyrophosphatase: BWI95_07590; UTP pyrophosphatase: BWI95_06965.
* UTP => dUTP. UTP + Formate <=> dUTP + CO2 + H2O (R11635, EC 1.1.98.6). Catalysed by ribonucleoside-triphosphate reductase (formate): BWI95_03010.
* CTP => CMP. CTP + H2O <=> CMP + Diphosphate (R00515, EC 3.6.1.65, 3.6.1.9, 3.6.1.-). Catalysed by nucleoside triphosphate diphosphatase: BWI95_10195; nucleoside triphosphate pyrophosphatase: BWI95_07590; (d)CTP diphosphatase: BWI95_15030.
* CMP => Cytosine. CMP + H2O <=> Cytosine + D-Ribose 5-phosphate (R00510, EC 3.2.2.10). Catalysed by pyrimidine/purine-5'-nucleotide nucleosidase: BWI95_10125.
* Cytosine => Uracil. Cytosine + H2O <=> Uracil + Ammonia (R00974, EC 3.5.4.1). Catalysed by cytosine/creatinine deaminase: BWI95_09610.
* Cytosine <=> Cytidine. Cytidine + Orthophosphate <=> Cytosine + alpha-D-Ribose 1-phosphate (R02296, EC 2.4.2.2). Catalysed by purine/pyrimidine-nucleoside phosphorylase: BWI95_10765.
* Cytidine => CMP. ATP + Cytidine <=> ADP + CMP (R00513, EC 2.7.1.48). Catalysed by uridine kinase: BWI95_20210.
* CMP => Cytidine. CMP + H2O <=> Cytidine + Orthophosphate (R00511, EC 3.1.3.5, 3.1.3.-). Catalysed by 5'-nucleotidase: BWI95_12225; 5'/3'-nucleotidase: BWI95_05515, BWI95_20540; pyrimidine 5'-nucleotidase: BWI95_02350; 5'-nucleotidase / UDP-sugar diphosphatase: BWI95_03725, ushA.
* Cytidine => CMP. UTP + Cytidine <=> UDP + CMP (R00516). Catalysed by uridine kinase: BWI95_20210.
* CMP <=> CDP. ATP + CMP <=> ADP + CDP (R00512, EC 2.7.4.25). Catalysed by CMP/dCMP kinase: BWI95_13425.
* dCTP => dCMP. dCTP + H2O <=> dCMP + Diphosphate (R01668, EC 3.6.1.65). Catalysed by (d)CTP diphosphatase: BWI95_15030.
* dCMP => Deoxycytidine. dCMP + H2O <=> Deoxycytidine + Orthophosphate (R01664, EC 3.1.3.5, 3.1.3.89, 3.1.3.-). Catalysed by 5'-nucleotidase: BWI95_12225; 5'/3'-nucleotidase: BWI95_05515, BWI95_20540; 5'-deoxynucleotidase: BWI95_21050; pyrimidine 5'-nucleotidase: BWI95_02350; 5'-nucleotidase / UDP-sugar diphosphatase: BWI95_03725, ushA.
* dCMP <=> dCDP. ATP + dCMP <=> ADP + dCDP (R01665, EC 2.7.4.25). Catalysed by CMP/dCMP kinase: BWI95_13425.
* 2'-Deoxy-5-hydroxymethylcytidine-5'-diphosphate => 2'-Deoxy-5-hydroxymethylcytidine-5'-triphosphate. 2'-Deoxy-5-hydroxymethylcytidine-5'-diphosphate + ATP <=> 2'-Deoxy-5-hydroxymethylcytidine-5'-triphosphate + ADP (R00139, EC 2.7.4.6). Catalysed by nucleoside-diphosphate kinase: BWI95_00315.
* Deoxycytidine => Deoxyuridine. Deoxycytidine + H2O <=> Deoxyuridine + Ammonia (R02485, EC 3.5.4.5). Catalysed by cytidine deaminase: BWI95_20565.
* dCTP => dUTP. dCTP + H2O <=> dUTP + Ammonia (R02325, EC 3.5.4.13). Catalysed by dCTP deaminase: BWI95_20205.
* Cytidine => CMP. GTP + Cytidine <=> GDP + CMP (R00517, EC 2.7.1.48). Catalysed by uridine kinase: BWI95_20210.
* Cytidine => CMP. dATP + Cytidine <=> dADP + CMP (R01548). Catalysed by uridine kinase: BWI95_20210.
* Cytidine => Uridine. Cytidine + H2O <=> Uridine + Ammonia (R01878, EC 3.5.4.5). Catalysed by cytidine deaminase: BWI95_20565.
* Cytidine => CMP. dGTP + Cytidine <=> dGDP + CMP (R02091). Catalysed by uridine kinase: BWI95_20210.
* Cytidine => Cytosine. Cytidine + H2O <=> Cytosine + D-Ribose (R02137, EC 3.2.2.8). Catalysed by non-specific riboncleoside hydrolase: BWI95_02095.
* Cytidine => CMP. dCTP + Cytidine <=> dCDP + CMP (R02371). Catalysed by uridine kinase: BWI95_20210.
* Cytidine => CMP. dUTP + Cytidine <=> dUDP + CMP (R02372). Catalysed by uridine kinase: BWI95_20210.
* CTP => dCTP. CTP + Formate <=> dCTP + CO2 + H2O (R11636, EC 1.1.98.6). Catalysed by ribonucleoside-triphosphate reductase (formate): BWI95_03010.
* 5-Methylcytosine => Thymine. 5-Methylcytosine + H2O <=> Thymine + Ammonia (R01411, EC 3.5.4.1). Catalysed by cytosine/creatinine deaminase: BWI95_09610.
* 2',3'-Cyclic UMP => 3'-UMP. 2',3'-Cyclic UMP + H2O <=> 3'-UMP (R03538, EC 3.1.4.16). Catalysed by 2',3'-cyclic-nucleotide 2'-phosphodiesterase / 3'-nucleotidase: BWI95_03185.
* 3'-UMP => Uridine. 3'-UMP + H2O <=> Uridine + Orthophosphate (R01877, EC 3.1.3.6). Catalysed by 2',3'-cyclic-nucleotide 2'-phosphodiesterase / 3'-nucleotidase: BWI95_03185; 5'/3'-nucleotidase: BWI95_05515, BWI95_20540.
* 2',3'-Cyclic CMP => 3'-CMP. 2',3'-Cyclic CMP + H2O <=> 3'-CMP (R03929, EC 3.1.4.16). Catalysed by 2',3'-cyclic-nucleotide 2'-phosphodiesterase / 3'-nucleotidase: BWI95_03185.
* 3'-CMP => Cytidine. 3'-CMP + H2O <=> Cytidine + Orthophosphate (R02370, EC 3.1.3.6). Catalysed by 2',3'-cyclic-nucleotide 2'-phosphodiesterase / 3'-nucleotidase: BWI95_03185; 5'/3'-nucleotidase: BWI95_05515, BWI95_20540.

[Modules complete in this genome]
* De novo pyrimidine biosynthesis, glutamine (+ PRPP) => UMP (M00051)
* Pyrimidine ribonucleotide biosynthesis, UMP => UDP/UTP,CDP/CTP (M00052)
* Deoxyribonucleotide biosynthesis, ADP/GDP/CDP/UDP => dATP/dGTP/dCTP/dUTP (M00053)
* Pyrimidine deoxyribonucleotide biosynthesis, UDP => dTTP (M00938)
